LPS core biosynthesis in Amycolatopsis tolypomycina

Class: Bacterial outer membrane biogenesis. Proteins placed by automatic annotation (unreviewed entries).

Other members. Genes: SAMN04489727_5709 (A0A1H4WN30)
